C5-Branched dibasic acid metabolism - Alcaligenes faecalis ZD02
KEGG pathway afa00660
Organism: Alcaligenes faecalis ZD02 (Prokaryotes > Bacteria > Betaproteobacteria > Alcaligenes)
The steps and any description are KEGG's general ones. This genome's genes are matched to them by orthology.
Class: Metabolism > Carbohydrate metabolism

[Isoleucine biosynthesis, pyruvate => 2-oxobutanoate (module M00535, partly present)]
1) Pyruvate => (R)-2-Methylmalate. Reaction R07399. No gene is listed for this step.
2) (R)-2-Methylmalate <=> 2-Methylmaleate. (R)-2-Methylmalate <=> 2-Methylmaleate + H2O (R03896, EC 4.2.1.35). Catalysed by 3-isopropylmalate/(R)-2-methylmalate dehydratase large subunit: UZ73_01035, UZ73_09895; 3-isopropylmalate/(R)-2-methylmalate dehydratase small subunit: UZ73_01030, UZ73_09900.
3) 2-Methylmaleate <=> D-erythro-3-Methylmalate. 2-Methylmaleate + H2O <=> D-erythro-3-Methylmalate (R03898, EC 4.2.1.35). Catalysed by 3-isopropylmalate/(R)-2-methylmalate dehydratase large subunit: UZ73_01035, UZ73_09895; 3-isopropylmalate/(R)-2-methylmalate dehydratase small subunit: UZ73_01030, UZ73_09900.
4) D-erythro-3-Methylmalate <=> 2-Oxobutanoate. 2-Oxobutanoate + CO2 + NADH + H+ <=> D-erythro-3-Methylmalate + NAD+ (R00994, EC 1.1.1.85). Catalysed by 3-isopropylmalate dehydrogenase: UZ73_01025.

[Further reactions]
* Pyruvate => (S)-2-Acetolactate. (S)-2-Acetolactate + CO2 <=> 2 Pyruvate (R00226, EC 2.2.1.6). Catalysed by acetolactate synthase I/II/III large subunit: UZ73_02785, UZ73_03700, UZ73_10035; acetolactate synthase I/III small subunit: UZ73_03695.
* Itaconate <=> Itaconyl-CoA. ATP + Itaconate + CoA <=> ADP + Orthophosphate + Itaconyl-CoA (R02404, EC 6.2.1.5). Catalysed by succinyl-CoA synthetase alpha subunit: UZ73_01265; succinyl-CoA synthetase beta subunit: sucC (UZ73_01270).
